L-lysine degradation via saccharopine pathway in Muribacter muris

Class: Amino-acid degradation. Proteins placed by automatic annotation (unreviewed entries).

Sub-pathway: glutaryl-CoA from L-lysine
Step 6 of 6: dihydrolipoyllysine-residue succinyltransferase (EC 2.3.1.61). Genes: RO21_11085 (A0A0J5P1Z9)
  N(6)-[(R)-dihydrolipoyl]-L-lysyl-[protein] + succinyl-CoA = N(6)-[(R)-S(8)-succinyldihydrolipoyl]-L-lysyl-[protein] + CoA [RHEA:15213]
